G-protein mediated events

Organism: Schizosaccharomyces pombe
Source: Reactome R-SPO-112040

Inferred computationally, by protein orthology, from the curated human pathway; names of forms and residue numbers follow that pathway's proteins.

References, PMID: 9218123, 9422713

Part of: Opioid Signalling
Sub-pathways:
- PLC beta mediated events

Members (sub-pathways included) (8): SPBC1348.10c, cgs1, pka1, plb1, plb2, plb3, plb4, plb5